Organism: Beta vulgaris
Source: MapMan bin assignment (PLAZA 5.0)

Genes assigned to this bin (3):
- EL10Ac8g20103
- EL10Ac4g07747
- EL10Ac8g20104

MapMan bin: Phytohormone action > signalling peptides > CRP (cysteine-rich-peptide) category > STIG1-peptide activity > STIG1/GRI-precursor polypeptide
Identifier: 11.10.2.2.1
Parent bin: Phytohormone action > signalling peptides > CRP (cysteine-rich-peptide) category > STIG1-peptide activity
